Organism: Brachypodium distachyon
Source: MapMan bin assignment (PLAZA 5.0)

Metal cation transporter (11):
LOC100822027, LOC100822110, LOC100822361, LOC100826853, LOC100826969, LOC100827894, LOC100827984, LOC100830270, LOC100830895, LOC100831108, LOC100833512

Metal cation transporter (2):
Bradi2g31261, LOC100835670

Metal cation transporter (1):
LOC100828517

Metal cation transporter (2):
LOC100844783, LOC100845510

MapMan bin: Solute transport > carrier-mediated transport > ZIP family
Identifier: 24.2.11
Parent bin: Solute transport > carrier-mediated transport
Child terms with annotated genes: Solute transport > carrier-mediated transport > ZIP family > metal cation transporter (ZIP) (11); Solute transport > carrier-mediated transport > ZIP family > metal cation transporter (ZIP13) (2); Solute transport > carrier-mediated transport > ZIP family > metal cation transporter (IAR) (1); Solute transport > carrier-mediated transport > ZIP family > metal cation transporter (ZTP) (2)
